S-adenosyl-L-methionine biosynthesis in Caballeronia fortuita

Class: Amino-acid biosynthesis. Proteins placed by automatic annotation (unreviewed entries).

Sub-pathway: S-adenosyl-L-methionine from L-methionine
Step 1 of 1: methionine adenosyltransferase (EC 2.5.1.6). Genes: metK (AWB77_00202, A0A157Z4N8)
  L-methionine + ATP + H2O = S-adenosyl-L-methionine + phosphate + diphosphate [RHEA:21080]
